# Novobiocin biosynthesis - Edaphobacter albus
KEGG pathway edg00401
Organism: Edaphobacter albus (Prokaryotes > Bacteria > Acidobacteriota > Edaphobacter)
The steps and any description are KEGG's general ones. This genome's genes are matched to them by orthology.
Class: Metabolism > Biosynthesis of other secondary metabolites

## Reactions
- L-Tyrosine <=> 3-(4-Hydroxyphenyl)pyruvate. L-Tyrosine + 2-Oxoglutarate <=> 3-(4-Hydroxyphenyl)pyruvate + L-Glutamate (R00734, EC 2.6.1.1, 2.6.1.9). Catalysed by aspartate aminotransferase: H7846_04615; histidinol-phosphate aminotransferase: hisC (H7846_05650).
- Prephenate => 3-(4-Hydroxyphenyl)pyruvate. Prephenate + NAD+ <=> 3-(4-Hydroxyphenyl)pyruvate + CO2 + NADH + H+ (R01728, EC 1.3.1.12). Catalysed by prephenate dehydrogenase: H7846_17485.
